Pathway: Base excision repair - Scyliorhinus canicula (smaller spotted catshark)
KEGG pathway scau03410
Organism: Scyliorhinus canicula (smaller spotted catshark) (Eukaryotes > Animals > other Vertebrates > Cartilaginous fishes)
Derived from the reference map by orthology, which does not show that the pathway is active here.
Class: Genetic Information Processing > Replication and repair

Base excision repair (BER) is the predominant DNA damage repair pathway for the processing of small base lesions, derived from oxidation and alkylation damages. BER is normally defined as DNA repair initiated by lesion-specific DNA glycosylases and completed by either of the two sub-pathways: short-patch BER where only one nucleotide is replaced and long-patch BER where 2-13 nucleotides are replaced. Each sub-pathway of BER relies on the formation of protein complexes that assemble at the site of the DNA lesion and facilitate repair in a coordinated fashion. This process of complex formation appears to provide an increase in specificity and efficiency to the BER pathway, thereby facilitating the maintenance of genome integrity by preventing the accumulation of highly toxic repair intermediates.

Genes:
pole (119952872): DNA polymerase epsilon subunit 1 [K02324; EC 2.7.7.7]
pole2 (119952866): DNA polymerase epsilon subunit 2 [K02325; EC 2.7.7.7]
pole3 (119955780): DNA polymerase epsilon subunit 3 [K02326; EC 2.7.7.7]
pold1 (119956356): DNA polymerase delta subunit 1 [K02327; EC 2.7.7.7]
pold2 (119957360): DNA polymerase delta subunit 2 [K02328]
polb (119957327): DNA polymerase beta [K02330; EC 2.7.7.7, 4.2.99.-]
polg (119975225): DNA polymerase gamma 1 [K02332; EC 2.7.7.7]
polg2 (119952878): DNA polymerase gamma 2 [K02333]
pold3 (119977435): DNA polymerase delta subunit 3 [K03504]
pole4 (119953053): DNA polymerase epsilon subunit 4 [K03506; EC 2.7.7.7]
poll (119979605): DNA polymerase lambda [K03512; EC 2.7.7.7, 4.2.99.-]
mutyh (119964535): A/G-specific adenine glycosylase [K03575; EC 3.2.2.31]
unga (119975478): uracil-DNA glycosylase [K03648; EC 3.2.2.27]
mpg (119967428): DNA-3-methyladenine glycosylase [K03652; EC 3.2.2.21]
ogg1 (119973893): N-glycosylase/DNA lyase [K03660; EC 3.2.2.-, 4.2.99.18]
119965723: flap endonuclease 1-like [K04799; EC 3.1.-.-]
119957470: proliferating cell nuclear antigen [K04802]
parga (119956219): poly(ADP-ribose) glycohydrolase [K07759; EC 3.2.1.143]
119957452: poly(ADP-ribose) glycohydrolase [K07759; EC 3.2.1.143]
neil1 (119956774): endonuclease VIII-like 1 [K10567; EC 3.2.2.-, 4.2.99.18]
119966216: endonuclease VIII-like 2 [K10568; EC 3.2.2.-, 4.2.99.18]
neil3 (119970701): endonuclease VIII-like 3 [K10569; EC 3.2.2.-, 4.2.99.18]
rfc1 (119962980): replication factor C subunit 1 [K10754]
rfc2 (119974621): replication factor C subunit 2/4 [K10755]
rfc4 (119976046): replication factor C subunit 2/4 [K10755]
rfc5 (119962875): replication factor C subunit 3/5 [K10756]
rfc3 (119977315): replication factor C subunit 3/5 [K10756]
apex1 (119955554): AP endonuclease 1 [K10771; EC 3.1.11.2]
lig3 (119974683): DNA ligase 3 [K10776; EC 6.5.1.1]
parp3 (119973181): protein mono-ADP-ribosyltransferase 3/4 [K10798; EC 2.4.2.-]
parp4 (119977588): protein mono-ADP-ribosyltransferase 3/4 [K10798; EC 2.4.2.-]
mbd4 (119973197): methyl-CpG-binding domain protein 4 [K10801; EC 3.2.2.-]
hmgb1a (119977387): (RefSeq) high mobility group protein B1a [K10802]
xrcc1 (119974521): DNA-repair protein XRCC1 [K10803]
tdp1 (119950750): tyrosyl-DNA phosphodiesterase 1 [K10862; EC 3.1.4.-]
aptx (119970098): aprataxin [K10863; EC 3.6.1.70, 3.6.1.71, 3.6.1.72]
adprs (119967402): poly(ADP-ribose) glycohydrolase ARH3 [K11687; EC 3.2.1.143]
119954633: thymine-DNA glycosylase [K20813; EC 3.2.2.29]
parp1 (119966934): poly [ADP-ribose] polymerase 1 [K24070; EC 2.4.2.30]
parp2 (119952093): poly [ADP-ribose] polymerase 2 [K28005; EC 2.4.2.30]
